Fluorobenzoate degradation - Micropruina glycogenica
KEGG pathway mgg00364
Organism: Micropruina glycogenica (Prokaryotes > Bacteria > Actinomycetota > Micropruina)
The steps and any description are KEGG's general ones. This genome's genes are matched to them by orthology.
Class: Metabolism > Xenobiotics biodegradation and metabolism

[Reactions]
* 5-Fluoromuconolactone => 2-Maleylacetate. 5-Fluoromuconolactone + H2O <=> 2-Maleylacetate + Hydrofluoric acid (R08120, EC 3.1.1.45). Catalysed by carboxymethylenebutenolidase: MPLG2_0618, MPLG2_1350, MPLG2_1954.
* 4-Fluoromuconolactone => 2-Maleylacetate. 4-Fluoromuconolactone + H2O <=> 2-Maleylacetate + Hydrofluoric acid (R08121, EC 3.1.1.45). Catalysed by carboxymethylenebutenolidase: MPLG2_0618, MPLG2_1350, MPLG2_1954.
